One subsystem of EMBL GEMs Thermicanus aegyptius DSM 12793, a genome-scale metabolic model of Thermicanus aegyptius DSM 12793: 6 reactions and 4 genes.
The model file names no subsystems; reactions are grouped by the subsystem or pathway that their identifiers have in BiGG, VMH, KEGG or MetaCyc, so a group may be only a fragment of its pathway.

1. 6-phospho-beta-galactosidase
   H2O + Lactose-6-phosphate -> D-Glucose + D-Galactose 6-phosphate  (cytosol)
   Genes: WP_028986792.1

2. Galactose-6-phosphate isomerase
   D-Galactose 6-phosphate <-> D-Tagatose 6-phosphate  (cytosol)

3. Galactose 1 phosphate uridylyltransferase, EC 2.7.7.64
   Alpha-D-Galactose 1-phosphate + H+ + UTP <-> Diphosphate + UDPgalactose  (cytosol)
   Genes: WP_028986481.1

4. Raffinose galactohydrolase, EC 3.2.1.22
   H2O + Raffinose -> D-Galactose + Sucrose  (cytosol)
   Genes: WP_028986477.1

5. Beta-glucuronidase (tryptophanyl)
   H2O + Tryptophanyl-beta-D-glucuronide -> D-Glucuronate + H+ + L-Tryptophan  (cytosol)
   Genes: WP_028986218.1

6. Glucuronosyltransferase (tryptophanyl)
   L-Tryptophan + UDP-D-glucuronate <-> UDP + Tryptophanyl-beta-D-glucuronide  (cytosol)

Subsystem: Galactose metabolism